Pathway: Glycolysis / Gluconeogenesis - Desulfomarina profundi
KEGG pathway dbk00010
Organism: Desulfomarina profundi (Prokaryotes > Bacteria > Thermodesulfobacteriota > Desulfomarina)
The steps and any description are KEGG's general ones. This genome's genes are matched to them by orthology.
Class: Metabolism > Carbohydrate metabolism

Glycolysis is the process of converting glucose into pyruvate and generating small amounts of ATP (energy) and NADH (reducing power). It is a central pathway that produces important precursor metabolites: six-carbon compounds of glucose-6P and fructose-6P and three-carbon compounds of glycerone-P, glyceraldehyde-3P, glycerate-3P, phosphoenolpyruvate, and pyruvate. Acetyl-CoA, another important precursor metabolite, is produced by oxidative decarboxylation of pyruvate. When the enzyme genes of this pathway are examined in completely sequenced genomes, the reaction steps of three-carbon compounds from glycerone-P to pyruvate form a conserved core module, which is found in almost all organisms and which sometimes contains operon structures in bacterial genomes. Gluconeogenesis is a synthesis pathway of glucose from noncarbohydrate precursors. It is essentially a reversal of glycolysis with minor variations of alternative paths.

[Glycolysis (Embden-Meyerhof pathway), glucose => pyruvate (module M00001, complete in this genome)]
1. alpha-D-Glucose => alpha-D-Glucose 6-phosphate. ATP + alpha-D-Glucose <=> ADP + alpha-D-Glucose 6-phosphate (R01786, EC 2.7.1.2). Catalysed by glucokinase: glk (DGMP_28880).
2. alpha-D-Glucose 6-phosphate <=> D-Fructose 6-phosphate (R13199, EC 5.3.1.9). Catalysed by glucose-6-phosphate isomerase: pgi (DGMP_00390).
3. D-Fructose 6-phosphate => D-Fructose 1,6-bisphosphate. ATP + D-Fructose 6-phosphate <=> ADP + D-Fructose 1,6-bisphosphate (R00756, EC 2.7.1.11). Catalysed by ATP-dependent phosphofructokinase / diphosphate-dependent phosphofructokinase: DGMP_03550, pfkA (DGMP_11810).
4. D-Fructose 1,6-bisphosphate <=> Glycerone phosphate + D-Glyceraldehyde 3-phosphate (R01068, EC 4.1.2.13). Catalysed by fructose-bisphosphate aldolase, class II: DGMP_09230.
5. Glycerone phosphate <=> D-Glyceraldehyde 3-phosphate. D-Glyceraldehyde 3-phosphate <=> Glycerone phosphate (R01015, EC 5.3.1.1). Catalysed by triosephosphate isomerase (TIM): DGMP_00310, tpi (DGMP_29700).
6. D-Glyceraldehyde 3-phosphate <=> 3-Phospho-D-glyceroyl phosphate. D-Glyceraldehyde 3-phosphate + Orthophosphate + NAD+ <=> 3-Phospho-D-glyceroyl phosphate + NADH + H+ (R01061, EC 1.2.1.12). Catalysed by glyceraldehyde 3-phosphate dehydrogenase (phosphorylating): gapA (DGMP_00730), DGMP_29730.
7. 3-Phospho-D-glyceroyl phosphate <=> 3-Phospho-D-glycerate. ATP + 3-Phospho-D-glycerate <=> ADP + 3-Phospho-D-glyceroyl phosphate (R01512, EC 2.7.2.3). Catalysed by phosphoglycerate kinase: pgk (DGMP_29710).
8. 3-Phospho-D-glycerate <=> 2-Phospho-D-glycerate. 2-Phospho-D-glycerate <=> 3-Phospho-D-glycerate (R01518, EC 5.4.2.11, 5.4.2.12). Catalysed by 2,3-bisphosphoglycerate-independent phosphoglycerate mutase: gpmI (DGMP_09850); 2,3-bisphosphoglycerate-dependent phosphoglycerate mutase: DGMP_03310; 2,3-bisphosphoglycerate-independent phosphoglycerate mutase: DGMP_28290.
9. 2-Phospho-D-glycerate <=> Phosphoenolpyruvate. 2-Phospho-D-glycerate <=> Phosphoenolpyruvate + H2O (R00658, EC 4.2.1.11). Catalysed by enolase 1/2/3: eno (DGMP_21620).
10. Phosphoenolpyruvate => Pyruvate. ATP + Pyruvate <=> ADP + Phosphoenolpyruvate (R00200, EC 2.7.1.40). Catalysed by pyruvate kinase: pyk (DGMP_08930), DGMP_13630.

[Gluconeogenesis, oxaloacetate => fructose-6P (module M00003, complete in this genome)]
1. Oxaloacetate => Phosphoenolpyruvate. GTP + Oxaloacetate <=> GDP + Phosphoenolpyruvate + CO2 (R00431, EC 4.1.1.32). Catalysed by phosphoenolpyruvate carboxykinase (GTP): DGMP_03800. Alternatively: ITP + Oxaloacetate <=> IDP + Phosphoenolpyruvate + CO2 (R00726, EC 4.1.1.32). Catalysed by phosphoenolpyruvate carboxykinase (GTP): DGMP_03800.
2. Phosphoenolpyruvate <=> 2-Phospho-D-glycerate. Reaction R00658 (eno), as in step 9 of module M00001.
3. 2-Phospho-D-glycerate <=> 3-Phospho-D-glycerate. Reaction R01518 (gpmI, DGMP_03310, DGMP_28290), as in step 8 of module M00001.
4. 3-Phospho-D-glycerate <=> 3-Phospho-D-glyceroyl phosphate. Reaction R01512 (pgk), as in step 7 of module M00001.
5. 3-Phospho-D-glyceroyl phosphate <=> D-Glyceraldehyde 3-phosphate. Reaction R01061 (gapA, DGMP_29730), as in step 6 of module M00001.
6. D-Glyceraldehyde 3-phosphate <=> Glycerone phosphate. Reaction R01015 (DGMP_00310, tpi), as in step 5 of module M00001.
7. Glycerone phosphate + D-Glyceraldehyde 3-phosphate <=> D-Fructose 1,6-bisphosphate. Reaction R01068 (DGMP_09230), as in step 4 of module M00001.
8. D-Fructose 1,6-bisphosphate => D-Fructose 6-phosphate. D-Fructose 1,6-bisphosphate + H2O <=> D-Fructose 6-phosphate + Orthophosphate (R00762, EC 3.1.3.11). Catalysed by fructose-1,6-bisphosphatase III: fbp (DGMP_09440).

[Pyruvate oxidation, pyruvate => acetyl-CoA (module M00307, complete in this genome)]
1. Pyruvate + Thiamin diphosphate => 2-(alpha-Hydroxyethyl)thiamine diphosphate. Pyruvate + Thiamin diphosphate <=> 2-(alpha-Hydroxyethyl)thiamine diphosphate + CO2 (R00014, EC 1.2.4.1). Catalysed by pyruvate dehydrogenase E1 component subunit alpha: DGMP_30400; pyruvate dehydrogenase E1 component subunit beta: DGMP_30410.
2. 2-(alpha-Hydroxyethyl)thiamine diphosphate + Enzyme N6-(lipoyl)lysine <=> [Dihydrolipoyllysine-residue acetyltransferase] S-acetyldihydrolipoyllysine + Thiamin diphosphate (R03270, EC 1.2.4.1). Catalysed by pyruvate dehydrogenase E1 component subunit alpha: DGMP_30400; pyruvate dehydrogenase E1 component subunit beta: DGMP_30410.
3. [Dihydrolipoyllysine-residue acetyltransferase] S-acetyldihydrolipoyllysine <=> Acetyl-CoA + Enzyme N6-(dihydrolipoyl)lysine. Acetyl-CoA + Enzyme N6-(dihydrolipoyl)lysine <=> CoA + [Dihydrolipoyllysine-residue acetyltransferase] S-acetyldihydrolipoyllysine (R02569, EC 2.3.1.12). Catalysed by pyruvate dehydrogenase E2 component (dihydrolipoyllysine-residue acetyltransferase): DGMP_30420.
Alternative to steps 1-3: Pyruvate => Acetyl-CoA. Pyruvate + CoA + NAD+ <=> Acetyl-CoA + CO2 + NADH + H+ (R00209, EC 1.2.1.104). Catalysed by pyruvate dehydrogenase E1 component subunit alpha: DGMP_30400; pyruvate dehydrogenase E1 component subunit beta: DGMP_30410; dihydrolipoyl dehydrogenase: lpdA_1 (DGMP_02010), lpdA_2 (DGMP_30430); pyruvate dehydrogenase E2 component (dihydrolipoyllysine-residue acetyltransferase): DGMP_30420. Alternatively: 2 Reduced ferredoxin + Acetyl-CoA + CO2 + 2 H+ <=> 2 Oxidized ferredoxin + Pyruvate + CoA (R01196, EC 1.2.7.1, 1.2.7.11). Catalysed by pyruvate ferredoxin oxidoreductase alpha subunit: porA_1 (DGMP_04070), porA_2 (DGMP_23550); pyruvate ferredoxin oxidoreductase beta subunit: DGMP_04080, DGMP_23560; pyruvate ferredoxin oxidoreductase delta subunit: DGMP_23540; pyruvate ferredoxin oxidoreductase gamma subunit: DGMP_04050; 2-oxoglutarate/2-oxoacid ferredoxin oxidoreductase subunit alpha: DGMP_09630, DGMP_29040, DGMP_34380; 2-oxoglutarate/2-oxoacid ferredoxin oxidoreductase subunit beta: DGMP_09640, DGMP_29050, korB (DGMP_34400); 2-oxoisovalerate/pyruvate ferredoxin oxidoreductase gamma subunit: DGMP_23530; pyruvate-ferredoxin/flavodoxin oxidoreductase: por (DGMP_07220). Alternatively: Pyruvate + CoA + Oxidized flavodoxin <=> Acetyl-CoA + CO2 + Reduced flavodoxin (R10866, EC 1.2.8.1). Catalysed by pyruvate-ferredoxin/flavodoxin oxidoreductase: por.
4. Enzyme N6-(dihydrolipoyl)lysine <=> Enzyme N6-(lipoyl)lysine. Enzyme N6-(dihydrolipoyl)lysine + NAD+ <=> Enzyme N6-(lipoyl)lysine + NADH + H+ (R07618, EC 1.8.1.4). Catalysed by dihydrolipoyl dehydrogenase: lpdA_1, lpdA_2.

[Further reactions]
beta-D-Glucose => beta-D-Glucose 6-phosphate. ATP + beta-D-Glucose <=> ADP + beta-D-Glucose 6-phosphate (R01600, EC 2.7.1.2). Catalysed by glucokinase: glk.
alpha-D-Glucose 6-phosphate <=> beta-D-Glucose 6-phosphate (R02739, EC 5.3.1.9). Catalysed by glucose-6-phosphate isomerase: pgi.
alpha-D-Glucose 6-phosphate <=> beta-D-Fructose 6-phosphate (R02740, EC 5.3.1.9). Catalysed by glucose-6-phosphate isomerase: pgi.
D-Fructose 6-phosphate <=> D-Fructose 1,6-bisphosphate. Diphosphate + D-Fructose 6-phosphate <=> Orthophosphate + D-Fructose 1,6-bisphosphate (R00764, EC 2.7.1.90). Catalysed by ATP-dependent phosphofructokinase / diphosphate-dependent phosphofructokinase: DGMP_03550, pfkA.
Pyruvate <=> Phosphoenolpyruvate. ATP + Pyruvate + H2O <=> AMP + Phosphoenolpyruvate + Orthophosphate (R00199, EC 2.7.9.2). Catalysed by pyruvate, water dikinase: DGMP_27770, DGMP_27790, DGMP_27800, DGMP_31910.
Pyruvate <=> Phosphoenolpyruvate. ATP + Pyruvate + Orthophosphate <=> AMP + Phosphoenolpyruvate + Diphosphate (R00206, EC 2.7.9.1). Catalysed by pyruvate, orthophosphate dikinase: DGMP_00740.
Acetyl-CoA => Acetate. ATP + Acetate + CoA <=> ADP + Acetyl-CoA + Orthophosphate (R00229, EC 6.2.1.13). Catalysed by acetate---CoA ligase (ADP-forming) subunit beta: DGMP_38940; acetate---CoA ligase (ADP-forming): DGMP_33230.
Acetate => Acetyl-CoA. ATP + Acetate + CoA <=> AMP + Diphosphate + Acetyl-CoA (R00235, EC 6.2.1.1). Catalysed by acetyl-CoA synthetase: acsA (DGMP_00770), acs_1 (DGMP_10680).
Ethanol <=> Acetaldehyde. Ethanol + NADP+ <=> Acetaldehyde + NADPH + H+ (R00746, EC 1.1.1.2). Catalysed by alcohol dehydrogenase (NADP+): DGMP_19790.

[Compounds on the reference map, across all species]
Pyruvate; Acetyl-CoA; D-Glucose; Acetate; Oxaloacetate; Thiamin diphosphate; Phosphoenolpyruvate; Acetaldehyde; D-Fructose 6-phosphate; D-Glucose 1-phosphate; Glycerone phosphate; D-Glyceraldehyde 3-phosphate; (S)-Lactate; 3-Phospho-D-glycerate; beta-D-Glucose; 3-Phospho-D-glyceroyl phosphate; alpha-D-Glucose; D-Fructose 1,6-bisphosphate; Ethanol; 2-Phospho-D-glycerate; alpha-D-Glucose 6-phosphate; 2,3-Bisphospho-D-glycerate; beta-D-Glucose 6-phosphate; Salicin; 2-(alpha-Hydroxyethyl)thiamine diphosphate; Arbutin; Arbutin 6-phosphate; Salicin 6-phosphate; Enzyme N6-(lipoyl)lysine; Enzyme N6-(dihydrolipoyl)lysine; [Dihydrolipoyllysine-residue acetyltransferase] S-acetyldihydrolipoyllysine

[Modules complete in this genome]
Glycolysis, core module involving three-carbon compounds (M00002)
Gluconeogenesis, oxaloacetate => fructose-6P (M00003)
Glycolysis (Embden-Meyerhof pathway), glucose => pyruvate (M00001)
Pyruvate oxidation, pyruvate => acetyl-CoA (M00307)

[Related pathways]
Citrate cycle (TCA cycle); Pentose phosphate pathway; Starch and sucrose metabolism; Pyruvate metabolism; Propanoate metabolism; Carbon fixation by Calvin cycle
